Nucleotide Salvage Pathway in Corynebacterium ulceribovis DSM 45146
Subsystem of EMBL GEMs Corynebacterium ulceribovis DSM 45146, a genome-scale metabolic model of Corynebacterium ulceribovis DSM 45146. It holds 64 reactions and 31 genes.
The model file names no subsystems; reactions are grouped by the subsystem or pathway that their identifiers have in BiGG, VMH, KEGG or MetaCyc, so a group may be only a fragment of its pathway.

- Adenosine + H+ + H2O → Inosine + Ammonium in the cytosol. Adenosine deaminase (EC 3.5.4.4), encoded by WP_018023411.1.
- H2O + Inosine → Hypoxanthine + D-Ribose in the cytosol. Inosine hydrolase (EC 3.2.2.8), no gene assigned.
- Hypoxanthine + 5-Phospho-alpha-D-ribose 1-diphosphate → IMP + Diphosphate in the cytosol. Hypoxanthine phosphoribosyltransferase (Hypoxanthine) (EC 2.4.2.8), encoded by WP_018024865.1.
- AMP + ATP ⇌ 2 ADP in the cytosol. Adenylate kinase (EC 2.7.4.3), encoded by WP_018023318.1.
- AMP + GTP ⇌ ADP + GDP in the cytosol. Adentylate kinase (GTP) (EC 2.7.4.4), encoded by WP_018023318.1.
- AMP + H2O → Adenine + Alpha-D-Ribose 5-phosphate in the cytosol. AMP nucleosidase (EC 3.2.2.4), encoded by WP_018023103.1.
- Adenine + 5-Phospho-alpha-D-ribose 1-diphosphate → AMP + Diphosphate in the cytosol. Adenine phosphoribosyltransferase (EC 2.4.2.8), encoded by WP_018023926.1.
- Adenosine + Phosphate ⇌ Adenine + Alpha-D-Ribose 1-phosphate in the cytosol. Purine-nucleoside phosphorylase (Adenosine) (EC 2.4.2.1), encoded by WP_018024249.1.
- Deoxyadenosine + Phosphate ⇌ 2-Deoxy-D-ribose 1-phosphate + Adenine in the cytosol. Purine-nucleoside phosphorylase (Deoxyadenosine) (EC 2.4.2.1), encoded by WP_018024249.1.
- Deoxyuridine + Phosphate ⇌ 2-Deoxy-D-ribose 1-phosphate + Uracil in the cytosol. Deoxyuridine phosphorylase (EC 2.4.2.4), encoded by WP_018024249.1.
- Phosphate + Thymidine ⇌ 2-Deoxy-D-ribose 1-phosphate + Thymine in the cytosol. Thymidine phosphorylase (EC 2.4.2.4), encoded by WP_018024221.1.
- 5-Phospho-alpha-D-ribose 1-diphosphate + Uracil → Diphosphate + UMP in the cytosol. Uracil phosphoribosyltransferase (EC 2.4.2.9), encoded by WP_018023415.1 or WP_018023956.1.
- ATP + UMP ⇌ ADP + UDP in the cytosol. UMP kinase (EC 2.7.4.4), encoded by WP_018024159.1 or WP_026162157.1.
- 2 ATP + H+ → P1,P4-Bis(5'-adenosyl) tetraphosphate + Diphosphate in the cytosol. Ap4A synthetase (EC 2.7.7), encoded by WP_018024853.1.
- P1,P4-Bis(5'-adenosyl) tetraphosphate + H2O → 2 ADP + 2 H+ in the cytosol. Ap4A hydrolase (EC 3.6.1.41), encoded by WP_083879992.1.
- ATP + H+ + H2O → ITP + Ammonium in the cytosol. ATP amine hydrolysis (spontaneous) (EC 3.5.4.18), spontaneous (no gene).
- AMP + ITP ⇌ ADP + IDP in the cytosol. Adentylate kinase (ITP), encoded by WP_018023318.1.
- H2O + ITP → H+ + IDP + Phosphate in the cytosol. Nucleoside-triphosphatase (ITP) (EC 3.6.1.5), encoded by WP_026162090.1.
- H2O + ITP → H+ + IMP + Diphosphate in the cytosol. Nucleoside triphosphate pyrophosphorylase (itp) (EC 3.6.1.8), encoded by WP_018024401.1.
- Cytosine + H+ + H2O → Ammonium + Uracil in the cytosol. Cytosine deaminase (EC 3.5.4.1), encoded by WP_018025182.1.
- ATP + Cytidine → ADP + CMP + H+ in the cytosol. ATP:cytidine 5'-phosphotransferase (EC 2.7.1.48), no gene assigned.
- ATP + CMP ⇌ ADP + CDP in the cytosol. Cytidylate kinase (CMP) (EC 2.7.4.25), encoded by WP_018024159.1.
- ATP + CDP ⇌ ADP + CTP in the cytosol. Nucleoside-diphosphate kinase (ATP:CDP) (EC 2.7.4.6), encoded by WP_018024454.1.
- CTP + H2O → CDP + H+ + Phosphate in the cytosol. Nucleoside-triphosphatase (CTP) (EC 3.6.1.5), encoded by WP_026162090.1.
- CDP + Reduced thioredoxin → DCDP + H2O + Oxidized thioredoxin in the cytosol. Ribonucleoside-diphosphate reductase (CDP) (EC 1.17.4.1), encoded by WP_018025026.1 or (WP_018024384.1 and WP_018024385.1).
- ATP + DCMP ⇌ ADP + DCDP in the cytosol. Cytidylate kinase (dCMP) (EC 2.7.4.25), encoded by WP_018024159.1.
- ATP + DCDP ⇌ ADP + DCTP in the cytosol. Nucleoside-diphosphate kinase (ATP:dCDP) (EC 2.7.4.6), encoded by WP_018024454.1.
- DCTP + H+ + H2O → DUTP + Ammonium in the cytosol. DCTP deaminase (EC 3.5.4.13), encoded by WP_026162380.1.
- DUTP + H2O → DUMP + H+ + Diphosphate in the cytosol. DUTP diphosphatase (EC 3.6.1.23), encoded by WP_018023522.1 or WP_083879940.1.
- DUMP + 5,10-Methylenetetrahydrofolate → 7,8-Dihydrofolate + DTMP in the cytosol. Thymidylate synthase (EC 2.1.1.45), encoded by WP_018023830.1 or WP_018024230.1.
- ATP + DTMP ⇌ ADP + DTDP in the cytosol. DTMP kinase (EC 2.7.4.9), encoded by WP_083879920.1.
- ATP + DTDP ⇌ ADP + DTTP in the cytosol. Nucleoside-diphosphate kinase (ATP:dTDP) (EC 2.7.4.6), encoded by WP_018024454.1.
- DTTP + H2O → DTMP + H+ + Diphosphate in the cytosol. Nucleoside triphosphate pyrophosphorylase (dttp) (EC 3.6.1.19), encoded by WP_018023522.1.
- ATP + DUDP ⇌ ADP + DUTP in the cytosol. Nucleoside-diphosphate kinase (ATP:dUDP) (EC 2.7.4.6), encoded by WP_018024454.1.
- DCTP + H2O → DCMP + H+ + Diphosphate in the cytosol. Nucleoside triphosphate pyrophosphorylase (dctp) (EC 3.6.1.65), encoded by WP_018023522.1.
- CTP + H2O → CMP + H+ + Diphosphate in the cytosol. Nucleoside triphosphate pyrophosphorylase (ctp) (EC 3.6.1.8), encoded by WP_018023522.1.
- CTP + Reduced thioredoxin → DCTP + H2O + Oxidized thioredoxin in the cytosol. Ribonucleoside triphosphate reductase  CTP (EC 1.17.4.2), encoded by WP_018025026.1.
- ATP + Deoxyuridine → ADP + DUMP + H+ in the cytosol. Deoxyuridine kinase (ATP:Deoxyuridine) (EC 2.7.1.21), no gene assigned.
- GTP + 2 H2O → GMP + 2 H+ + 2 Phosphate in the cytosol. GTP diphosphohydrolase (EC 3.6.1.5), encoded by WP_026162193.1.
- ATP + GMP ⇌ ADP + GDP in the cytosol. Guanylate kinase (GMP:ATP) (EC 2.7.4.8), encoded by WP_018023963.1.
- GTP + H+ + H2O → Ammonium + XTP in the cytosol. GTP amine hydrolysis (spontaneous), spontaneous (no gene).
- H2O + XTP → H+ + Diphosphate + Xanthosine 5'-phosphate in the cytosol. Nucleoside triphosphate pyrophosphorylase (xtp) (EC 3.6.1.66), encoded by WP_018024401.1.
- ATP + GDP ⇌ ADP + GTP in the cytosol. Nucleoside-diphosphate kinase (ATP:GDP) (EC 2.7.4.6), encoded by WP_018024454.1.
- ATP + UDP ⇌ ADP + UTP in the cytosol. Nucleoside-diphosphate kinase (ATP:UDP) (EC 2.7.4.6), encoded by WP_018024454.1.
- H2O + UTP → H+ + Diphosphate + UMP in the cytosol. Nucleoside triphosphate pyrophosphorylase (utp) (EC 3.6.1.8), encoded by WP_018023522.1.
- Reduced thioredoxin + UTP → DUTP + H2O + Oxidized thioredoxin in the cytosol. Ribonucleoside triphosphate reductase  UTP (EC 1.17.4.2), encoded by WP_018025026.1.
- ATP + H+ + Nicotinate D-ribonucleotide ⇌ Deamino-NAD+ + Diphosphate in the cytosol. Nicotinate-nucleotide adenylyltransferase (EC 2.7.7.18), encoded by WP_018024461.1.
- GTP + H2O → GDP + H+ + Phosphate in the cytosol. Nucleoside-triphosphatase (GTP) (EC 3.6.5.6), encoded by WP_026162090.1.
- GTP + H2O → GMP + H+ + Diphosphate in the cytosol. Nucleoside triphosphate pyrophosphorylase (gtp) (EC 3.6.1.8), encoded by WP_018023522.1.
- ATP + H2O → AMP + H+ + Diphosphate in the cytosol. Nucleoside triphosphate pyrophosphorylase (atp) (EC 3.6.1.8), encoded by WP_018023522.1.
- GTP + H2O → Guanosine + Inorganic triphosphate in the cytosol. Nucleoside triphosphate tripolyhydrolase, encoded by WP_018024507.1.
- ATP + Guanosine → ADP + GMP + H+ in the cytosol. Guanosine kinase (EC 2.7.1.73), no gene assigned.
- ADP + Reduced thioredoxin → DADP + H2O + Oxidized thioredoxin in the cytosol. Ribonucleoside-diphosphate reductase (ADP) (EC 1.17.4.1), encoded by WP_018025026.1.
- ATP + DAMP ⇌ ADP + DADP in the cytosol. Deoxyadenylate kinase (EC 2.7.4.3), encoded by WP_051061074.1.
- ATP + DADP ⇌ ADP + DATP in the cytosol. Nucleoside-diphosphate kinase (ATP:dADP) (EC 2.7.4.6), encoded by WP_018024454.1.
- DATP + H2O → DAMP + H+ + Diphosphate in the cytosol. Nucleoside triphosphate pyrophosphorylase (datp) (EC 3.6.1.19), encoded by WP_018023522.1.
- GDP + Reduced thioredoxin → DGDP + H2O + Oxidized thioredoxin in the cytosol. Ribonucleoside-diphosphate reductase (GDP) (EC 1.17.4.1), encoded by WP_018025026.1 or (WP_018024384.1 and WP_018024385.1).
- ATP + DGMP ⇌ ADP + DGDP in the cytosol. Deoxyguanylate kinase (dGMP:ATP) (EC 2.7.4.8), encoded by WP_018023963.1.
- ATP + DGDP ⇌ ADP + DGTP in the cytosol. Nucleoside-diphosphate kinase (ATP:dGDP) (EC 2.7.4.6), encoded by WP_018024454.1.
- DGTP + H2O → DGMP + H+ + Diphosphate in the cytosol. Nucleoside triphosphate pyrophosphorylase (dgtp) (EC 3.6.1.19), encoded by WP_018023522.1.
- DGTP + H2O → Deoxyguanosine + Inorganic triphosphate in the cytosol. Nucleoside triphosphate tripolyhydrolase (EC 3.1.5.1), encoded by WP_018024507.1.
- Reduced thioredoxin + UDP → DUDP + H2O + Oxidized thioredoxin in the cytosol. Ribonucleoside-diphosphate reductase (UDP) (EC 1.17.4.1), encoded by WP_018025026.1.
- ATP + Reduced thioredoxin → DATP + H2O + Oxidized thioredoxin in the cytosol. Ribonucleoside triphosphate reductase  ATP (EC 1.17.4.2), encoded by WP_018025026.1.
- GTP + Reduced thioredoxin → DGTP + H2O + Oxidized thioredoxin in the cytosol. Ribonucleoside triphosphate reductase  GTP (EC 1.17.4.2), encoded by WP_018025026.1.